A KEGG organism pathway
Organism: Pseudoxanthomonas sp. SE1 (Prokaryotes > Bacteria > other Gammaproteobacteria > Pseudoxanthomonas)
Derived from the reference map by orthology, which does not show that the pathway is active here.
Only part of this genome's gene assignments is listed here.

[Reaction sequence 1]
1) L-Serine + L-Homocysteine => L-Cystathionine. L-Serine + L-Homocysteine <=> L-Cystathionine + H2O (R01290, EC 4.2.1.22). Catalysed by cystathionine beta-synthase: OY559_03465.
2) L-Cystathionine => L-Cysteine. L-Cystathionine + H2O <=> L-Cysteine + Ammonia + 2-Oxobutanoate (R01001, EC 4.4.1.1). Catalysed by cystathionine gamma-lyase: OY559_03470.

[Reaction sequence 2 (genes listed for only part of it)]
1) L-Methionine => S-Adenosyl-L-methionine. Orthophosphate + Diphosphate + S-Adenosyl-L-methionine <=> ATP + L-Methionine + H2O (R00177, EC 2.5.1.6). Catalysed by S-adenosylmethionine synthetase: metK (OY559_03870).
2) S-Adenosyl-L-methionine => S-Adenosyl-L-homocysteine. Reaction R04858.
3) S-Adenosyl-L-homocysteine => L-Homocysteine. S-Adenosyl-L-homocysteine + H2O <=> Adenosine + L-Homocysteine (R00192, EC 3.13.2.1). Catalysed by adenosylhomocysteinase: ahcY (OY559_03850).
4) L-Serine + L-Homocysteine => L-Cystathionine. Reaction R01290 (OY559_03465), as in step 1 of reaction sequence 1.

[Reaction sequence 3 (genes listed for only part of it)]
1) Tetrahydrofolate <=> 5,10-Methylenetetrahydrofolate. 5,10-Methylenetetrahydrofolate + Glycine + H2O <=> Tetrahydrofolate + L-Serine (R00945, EC 2.1.2.1). Catalysed by glycine hydroxymethyltransferase: OY559_15985.
2) 5,10-Methylenetetrahydrofolate <=> 5,10-Methenyltetrahydrofolate. 5,10-Methylenetetrahydrofolate + NADP+ <=> 5,10-Methenyltetrahydrofolate + NADPH (R01220, EC 1.5.1.5). Catalysed by methylenetetrahydrofolate dehydrogenase (NADP+) / methenyltetrahydrofolate cyclohydrolase: folD (OY559_10745).
3) 5,10-Methenyltetrahydrofolate <=> 10-Formyltetrahydrofolate. 5,10-Methenyltetrahydrofolate + H2O <=> 10-Formyltetrahydrofolate + H+ (R01655, EC 3.5.4.9). Catalysed by methylenetetrahydrofolate dehydrogenase (NADP+) / methenyltetrahydrofolate cyclohydrolase: folD.
4) 10-Formyltetrahydrofolate <=> Tetrahydrofolate. Reaction R00943.

[Further reactions]
- 5-Methyltetrahydrofolate <=> Tetrahydrofolate. 5-Methyltetrahydrofolate + L-Homocysteine <=> Tetrahydrofolate + L-Methionine (R00946, EC 2.1.1.13). Catalysed by 5-methyltetrahydrofolate--homocysteine methyltransferase: metH (OY559_08995), OY559_09000.
- Tetrahydrofolate <=> 5,10-Methylenetetrahydrofolate. [Protein]-S8-aminomethyldihydrolipoyllysine + Tetrahydrofolate <=> Dihydrolipoylprotein + 5,10-Methylenetetrahydrofolate + Ammonia (R04125, EC 2.1.2.10). Catalysed by glycine cleavage system T protein (aminomethyltransferase): gcvT (OY559_03985).
- 5,10-Methylenetetrahydrofolate <=> Dihydrofolate. dUMP + 5,10-Methylenetetrahydrofolate <=> Dihydrofolate + dTMP (R02101, EC 2.1.1.45). Catalysed by thymidylate synthase: OY559_15285.
- Dihydrofolate <=> Tetrahydrofolate. Tetrahydrofolate + NAD+ <=> Dihydrofolate + NADH + H+ (R00936, EC 1.5.1.3). Catalysed by dihydrofolate reductase: OY559_15280.
- Dihydrofolate <=> Tetrahydrofolate. Tetrahydrofolate + NADP+ <=> Dihydrofolate + NADPH + H+ (R00939, EC 1.5.1.3). Catalysed by dihydrofolate reductase: OY559_15280.
- 5,10-Methylenetetrahydrofolate => 5-Methyltetrahydrofolate. 5-Methyltetrahydrofolate + NAD+ <=> 5,10-Methylenetetrahydrofolate + NADH + H+ (R07168, EC 1.5.1.54). Catalysed by methylenetetrahydrofolate reductase (NADH): metF (OY559_03825).
- 5,10-Methenyltetrahydrofolate => Folinic acid. Folinic acid <=> 5,10-Methenyltetrahydrofolate + H2O (R02300, EC 2.1.2.10). Catalysed by glycine cleavage system T protein (aminomethyltransferase): gcvT.
- Folinic acid => 5,10-Methenyltetrahydrofolate. ATP + Folinic acid + H+ <=> ADP + Orthophosphate + 5,10-Methenyltetrahydrofolate (R02301, EC 6.3.3.2). Catalysed by 5-formyltetrahydrofolate cyclo-ligase: OY559_16485.
- 5,10-Methenyltetrahydrofolate => Tetrahydrofolate. 5'-Phosphoribosylglycinamide + 5,10-Methenyltetrahydrofolate + H2O <=> 5'-Phosphoribosyl-N-formylglycinamide + Tetrahydrofolate (R04326, EC 2.1.2.2). Catalysed by phosphoribosylglycinamide formyltransferase 1: purN (OY559_04490).
- 10-Formyltetrahydrofolate => Tetrahydrofolate. 10-Formyltetrahydrofolate + H2O <=> Formate + Tetrahydrofolate (R00944, EC 3.5.1.10). Catalysed by formyltetrahydrofolate deformylase: purU (OY559_00415).
- 10-Formyltetrahydrofolate <=> Tetrahydrofolate. 10-Formyltetrahydrofolate + 5'-Phosphoribosylglycinamide <=> Tetrahydrofolate + 5'-Phosphoribosyl-N-formylglycinamide (R04325, EC 2.1.2.2). Catalysed by phosphoribosylglycinamide formyltransferase 1: purN.
- 10-Formyltetrahydrofolate <=> Tetrahydrofolate. 10-Formyltetrahydrofolate + 1-(5'-Phosphoribosyl)-5-amino-4-imidazolecarboxamide <=> Tetrahydrofolate + 1-(5'-Phosphoribosyl)-5-formamido-4-imidazolecarboxamide (R04560, EC 2.1.2.3). Catalysed by phosphoribosylaminoimidazolecarboxamide formyltransferase / IMP cyclohydrolase: purH (OY559_17330).
- Folate => Tetrahydrofolate. Tetrahydrofolate + 2 NAD+ <=> Folate + 2 NADH + 2 H+ (R00937, EC 1.5.1.3). Catalysed by dihydrofolate reductase: OY559_15280.
- Folate => Tetrahydrofolate. Tetrahydrofolate + 2 NADP+ <=> Folate + 2 NADPH + 2 H+ (R00940, EC 1.5.1.3). Catalysed by dihydrofolate reductase: OY559_15280.
- Folate <=> Dihydrofolate. Dihydrofolate + NAD+ <=> Folate + NADH + H+ (R02235, EC 1.5.1.3). Catalysed by dihydrofolate reductase: OY559_15280.
- Folate <=> Dihydrofolate. Dihydrofolate + NADP+ <=> Folate + NADPH + H+ (R02236, EC 1.5.1.3). Catalysed by dihydrofolate reductase: OY559_15280.

[Other genes on the map]
- gcvP (OY559_05985): (GenBank) aminomethyl-transferring glycine dehydrogenase [K00281; EC 1.4.4.2]
- lpdA (OY559_08870): (GenBank) dihydrolipoyl dehydrogenase [K00382; EC 1.8.1.4]
- lpdA (OY559_18200): (GenBank) dihydrolipoyl dehydrogenase [K00382; EC 1.8.1.4]
- gcvH (OY559_03990): glycine cleavage system H protein [K02437]

This pathway is One carbon pool by folate - Pseudoxanthomonas sp. SE1.
KEGG pathway psse00670
Class: Metabolism > Metabolism of cofactors and vitamins

[Modules complete in this genome]
- Tetrahydrofolate biosynthesis, GTP => THF (M00126)
- Cysteine biosynthesis, homocysteine + serine => cysteine (M00338)
- Glycine cleavage system (M00621)
